Protein homeostasis > proteolysis > serine-type peptidase activities > S8-class protease (subtilisin) families > protease (SBT6.1)
Musa acuminata, MapMan bin assignment (PLAZA 5.0)

Identifier: 19.4.2.1.6
Parent bin: Protein homeostasis > proteolysis > serine-type peptidase activities > S8-class protease (subtilisin) families

Genes assigned to this bin (1):
- Ma06_g07410
